Teichoic acid biosynthesis - Neisseria shayeganii
KEGG pathway nsg00552
Organism: Neisseria shayeganii (Prokaryotes > Bacteria > Betaproteobacteria > Neisseria)
Genes are placed on KEGG's reference pathway by orthology. The organism may not use every step.
Class: Metabolism > Glycan biosynthesis and metabolism

## Reactions
di-trans,poly-cis-Undecaprenyl diphosphate => di-trans,poly-cis-Undecaprenyl phosphate. di-trans,poly-cis-Undecaprenyl diphosphate + H2O <=> di-trans,poly-cis-Undecaprenyl phosphate + Orthophosphate (R05627, EC 3.6.1.27). Catalysed by undecaprenyl-diphosphatase: H3L94_05965; undecaprenyl-diphosphatase: H3L94_11690.
